Glycine, serine, alanine, and threonine metabolism in Streptococcus oralis subsp tigurinus UC5873 TZ95
Subsystem of AGORA2 Streptococcus oralis subsp tigurinus UC5873 TZ95, a genome-scale metabolic model of Streptococcus oralis subsp tigurinus UC5873 TZ95, version 2.01. It holds 10 reactions and 9 genes.

reaction | equation | compartment | EC | gene rule | PMID
aspartate kinase, irreversible | L-aspartate + ATP → 4-Phospho-L-aspartate + ADP | cytosol | - | TZ95_RS07000 | -
aspartate-semialdehyde dehydrogenase | L-Aspartate 4-semialdehyde + NADP+ + phosphate ⇌ 4-Phospho-L-aspartate + H+ + NADPH | cytosol | 1.2.1.11 | TZ95_RS04200 | -
homoserine dehydrogenase (NADH) | L-homoserine + NAD+ ⇌ L-Aspartate 4-semialdehyde + H+ + NADH | cytosol | 1.1.1.3 | TZ95_RS05445 | -
homoserine dehydrogenase (NADPH) | L-homoserine + NADP+ ⇌ L-Aspartate 4-semialdehyde + H+ + NADPH | cytosol | 1.1.1.3 | TZ95_RS05445 | -
homoserine kinase | ATP + L-homoserine → ADP + H+ + O-phosphonato-L-homoserine(2-) | cytosol | 2.7.1.39 | TZ95_RS05440 | -
Threonine Synthase | H2O + O-phosphonato-L-homoserine(2-) → phosphate + L-threonine | cytosol | 4.2.3.1 | TZ95_RS00920 | -
Threonine aldolase | L-threonine → Acetaldehyde + Glycine | cytosol | - | TZ95_RS01380 | -
Glycine Hydroxymethyltransferase, Reversible | L-serine + 5,6,7,8-Tetrahydrofolate ⇌ Glycine + H2O + 5,10-Methylenetetrahydrofolate | cytosol | 2.1.2.1 | TZ95_RS04245 | -
L-Threonine Deaminase | L-threonine → 2-Oxobutanoate + Ammonium | cytosol | 4.3.1.19 | TZ95_RS07360 | -
Phosphoserine Phosphatase (L-Serine) | H2O + O-Phospho-L-serine → phosphate + L-serine | cytosol | 3.1.3.3 | TZ95_RS04615 | -

Genes: TZ95_RS04200, TZ95_RS07000, TZ95_RS04245, TZ95_RS05445, TZ95_RS05440, TZ95_RS04615, TZ95_RS01380, TZ95_RS07360, TZ95_RS00920